Organism: Branchiostoma lanceolatum. Proteins placed by automatic annotation (unreviewed entries).

Sub-pathway: dimethylallyl diphosphate from isopentenyl diphosphate
Step 1 of 1: isopentenyl-diphosphate Delta-isomerase (EC 5.3.3.2). Genes: PKDREJ (BLAG_LOCUS3387, A0A8J9VGM0)
  isopentenyl diphosphate = dimethylallyl diphosphate [RHEA:23284]

Pathway: dimethylallyl diphosphate biosynthesis (isoprenoid biosynthesis) in Branchiostoma lanceolatum.
